EMBL GEMs Pseudomonas zeshuii KACC 15471: Sulfur metabolism
Organism: Pseudomonas zeshuii KACC 15471
3 reactions and 4 genes.
The model file names no subsystems; reactions are grouped by the subsystem or pathway that their identifiers have in BiGG, VMH, KEGG or MetaCyc, so a group may be only a fragment of its pathway.

1. FMNH2 dependent monooxygenase (FDMOtau)
   Reduced FMN + O2 + Taurine -> Aminoacetaldehyde + FMN + H+ + H2O + Sulfite  (cytosol)
   Genes: WP_010795842.1

2. Aminoacetaldehyde oxidation (ALDD31)
   Aminoacetaldehyde + H2O + NAD+ -> Glycine + 2 H+ + NADH  (cytosol)
   Genes: WP_051370235.1

3. Sulfite reductase (NADPH2) (SULRi), EC 1.8.1.2
   5 H+ + 3 NADPH + Sulfite -> 3 H2O + Hydrogen sulfide + 3 NADP+  (cytosol)
   Genes: WP_010794850.1 and WP_010797228.1

Genes: WP_051370235.1, WP_010795842.1, WP_010794850.1, WP_010797228.1